Tyrosine metabolism - Brevibacterium koreense
KEGG pathway bkr00350
Organism: Brevibacterium koreense (Prokaryotes > Bacteria > Actinomycetota > Brevibacterium)
Genes are placed on KEGG's reference pathway by orthology. The organism may not use every step.
Class: Metabolism > Amino acid metabolism

[Reactions]
L-Tyrosine <=> 3-(4-Hydroxyphenyl)pyruvate. L-Tyrosine + 2-Oxoglutarate <=> 3-(4-Hydroxyphenyl)pyruvate + L-Glutamate (R00734, EC 2.6.1.9). Catalysed by histidinol-phosphate aminotransferase: AAFP32_03315, AAFP32_10385, AAFP32_11895.
2-Hydroxy-5-carboxymethylmuconate semialdehyde <=> 5-Carboxymethyl-2-hydroxymuconate. 2-Hydroxy-5-carboxymethylmuconate semialdehyde + NAD+ + H2O <=> 5-Carboxymethyl-2-hydroxymuconate + NADH + H+ (R04418, EC 1.2.1.60). Catalysed by 5-carboxymethyl-2-hydroxymuconic-semialdehyde dehydrogenase: hpaE (AAFP32_03140).
3,4-Dihydroxyphenylacetaldehyde => 3,4-Dihydroxyphenylacetate. 3,4-Dihydroxyphenylacetaldehyde + NAD+ + H2O <=> 3,4-Dihydroxyphenylacetate + NADH + H+ (R03300, EC 1.2.1.5). Catalysed by aldehyde dehydrogenase (NAD(P)+): AAFP32_11025.
3,4-Dihydroxyphenylacetaldehyde => 3,4-Dihydroxyphenylacetate. 3,4-Dihydroxyphenylacetaldehyde + NADP+ + H2O <=> 3,4-Dihydroxyphenylacetate + NADPH + H+ (R03302, EC 1.2.1.5). Catalysed by aldehyde dehydrogenase (NAD(P)+): AAFP32_11025.
Tyramine => 4-Hydroxyphenylacetaldehyde. Tyramine + H2O + Oxygen <=> 4-Hydroxyphenylacetaldehyde + Ammonia + Hydrogen peroxide (R02382, EC 1.4.3.21). Catalysed by primary-amine oxidase: AAFP32_02760.
4-Hydroxyphenylacetaldehyde <=> 4-Hydroxyphenylacetate. 4-Hydroxyphenylacetaldehyde + NAD+ + H2O <=> 4-Hydroxyphenylacetate + NADH + H+ (R02695, EC 1.2.1.5). Catalysed by aldehyde dehydrogenase (NAD(P)+): AAFP32_11025.
4-Hydroxyphenylacetaldehyde <=> 4-Hydroxyphenylacetate. 4-Hydroxyphenylacetaldehyde + NADP+ + H2O <=> 4-Hydroxyphenylacetate + NADPH + H+ (R02697, EC 1.2.1.5). Catalysed by aldehyde dehydrogenase (NAD(P)+): AAFP32_11025.
2-Hydroxyhepta-2,4-dienedioate => 2,4-Dihydroxyhept-2-enedioate. 2-Hydroxyhepta-2,4-dienedioate + H2O <=> 2,4-Dihydroxyhept-2-enedioate (R06897, EC 4.2.1.-). Catalysed by 2-oxo-hept-3-ene-1,7-dioate hydratase: AAFP32_03150.
2,4-Dihydroxyhept-2-enedioate => Succinate semialdehyde. Succinate semialdehyde + Pyruvate <=> 2,4-Dihydroxyhept-2-enedioate (R01647, EC 4.1.2.52). Catalysed by 4-hydroxy-2-oxoheptanedioate aldolase: AAFP32_00640, AAFP32_03155.
Succinate semialdehyde => Succinate. Succinate semialdehyde + NAD+ + H2O <=> Succinate + NADH + H+ (R00713, EC 1.2.1.16). Catalysed by succinate-semialdehyde dehydrogenase / glutarate-semialdehyde dehydrogenase: AAFP32_00170, AAFP32_01985, AAFP32_13450, AAFP32_13525, AAFP32_15665, AAFP32_16475.
Succinate semialdehyde => Succinate. Succinate semialdehyde + NADP+ + H2O <=> Succinate + NADPH + H+ (R00714, EC 1.2.1.16, 1.2.1.79). Catalysed by succinate-semialdehyde dehydrogenase / glutarate-semialdehyde dehydrogenase: AAFP32_00170, AAFP32_01985, AAFP32_13450, AAFP32_13525, AAFP32_15665, AAFP32_16475.
2-Oxohept-3-enedioate => 2,4-Dihydroxyhept-2-enedioate. 2-Oxohept-3-enedioate + H2O <=> 2,4-Dihydroxyhept-2-enedioate (R04132, EC 4.2.1.-). Catalysed by 2-oxo-hept-3-ene-1,7-dioate hydratase: AAFP32_03150.
Dopamine => 3,4-Dihydroxyphenylacetaldehyde. Dopamine + H2O + Oxygen <=> 3,4-Dihydroxyphenylacetaldehyde + Ammonia + Hydrogen peroxide (R04300, EC 1.4.3.21). Catalysed by primary-amine oxidase: AAFP32_02760.
3-Methoxy-4-hydroxyphenylacetaldehyde => Homovanillate. 3-Methoxy-4-hydroxyphenylacetaldehyde + NAD+ + H2O <=> Homovanillate + NADH + H+ (R04888, EC 1.2.1.5). Catalysed by aldehyde dehydrogenase (NAD(P)+): AAFP32_11025.
3-Methoxy-4-hydroxyphenylacetaldehyde => Homovanillate. 3-Methoxy-4-hydroxyphenylacetaldehyde + NADP+ + H2O <=> Homovanillate + NADPH + H+ (R04889, EC 1.2.1.5). Catalysed by aldehyde dehydrogenase (NAD(P)+): AAFP32_11025.
3,4-Dihydroxymandelaldehyde <=> 3,4-Dihydroxymandelate. 3,4-Dihydroxymandelaldehyde + NAD+ + H2O <=> 3,4-Dihydroxymandelate + NADH + H+ (R04882, EC 1.2.1.5). Catalysed by aldehyde dehydrogenase (NAD(P)+): AAFP32_11025.
3,4-Dihydroxymandelaldehyde <=> 3,4-Dihydroxymandelate. 3,4-Dihydroxymandelaldehyde + NADP+ + H2O <=> 3,4-Dihydroxymandelate + NADPH + H+ (R04883, EC 1.2.1.5). Catalysed by aldehyde dehydrogenase (NAD(P)+): AAFP32_11025.
3-Methoxy-4-hydroxyphenylglycolaldehyde => 3-Methoxy-4-hydroxymandelate. 3-Methoxy-4-hydroxyphenylglycolaldehyde + NAD+ + H2O <=> 3-Methoxy-4-hydroxymandelate + NADH + H+ (R04891, EC 1.2.1.5). Catalysed by aldehyde dehydrogenase (NAD(P)+): AAFP32_11025.
3-Methoxy-4-hydroxyphenylglycolaldehyde => 3-Methoxy-4-hydroxymandelate. 3-Methoxy-4-hydroxyphenylglycolaldehyde + NADP+ + H2O <=> 3-Methoxy-4-hydroxymandelate + NADPH + H+ (R04892, EC 1.2.1.5). Catalysed by aldehyde dehydrogenase (NAD(P)+): AAFP32_11025.
3,4-Dihydroxyphenylethyleneglycol <=> 3,4-Dihydroxymandelaldehyde. 3,4-Dihydroxyphenylethyleneglycol + NAD+ <=> 3,4-Dihydroxymandelaldehyde + NADH + H+ (R04880, EC 1.1.1.1). Catalysed by alcohol dehydrogenase, propanol-preferring: adhP (AAFP32_04690), AAFP32_11055, AAFP32_14290.
